alpha-Linolenic acid metabolism - Cupriavidus malaysiensis
KEGG pathway cup00592
Organism: Cupriavidus malaysiensis (Prokaryotes > Bacteria > Betaproteobacteria > Cupriavidus)
Genes are placed on KEGG's reference pathway by orthology. The organism may not use every step.
Only part of this genome's gene assignments is listed here.
Class: Metabolism > Lipid metabolism

[Reactions]
  3-Oxo-OPC8-CoA => OPC6-CoA. OPC6-CoA + Acetyl-CoA <=> CoA + 3-Oxo-OPC8-CoA (R07891, EC 2.3.1.16). Catalysed by acetyl-CoA acyltransferase: BKK80_04020, BKK80_07325, BKK80_11480, BKK80_23415, BKK80_25525, BKK80_30200.
  3-Oxo-OPC6-CoA => OPC4-CoA. OPC4-CoA + Acetyl-CoA <=> CoA + 3-Oxo-OPC6-CoA (R07895, EC 2.3.1.16). Catalysed by acetyl-CoA acyltransferase: BKK80_04020, BKK80_07325, BKK80_11480, BKK80_23415, BKK80_25525, BKK80_30200.
  3-Oxo-OPC4-CoA => (+)-7-Isojasmonic acid CoA. (+)-7-Isojasmonic acid CoA + Acetyl-CoA <=> CoA + 3-Oxo-OPC4-CoA (R07899, EC 2.3.1.16). Catalysed by acetyl-CoA acyltransferase: BKK80_04020, BKK80_07325, BKK80_11480, BKK80_23415, BKK80_25525, BKK80_30200.
